MapMan bin: RNA processing > organelle machinery > RNA modification > A-to-I RNA editing
Species: Aquilegia oxysepala
Database: MapMan bin assignment (PLAZA 5.0)
Identifier: 16.11.3.4
Parent bin: RNA processing > organelle machinery > RNA modification
Child terms with annotated genes: RNA processing > organelle machinery > RNA modification > A-to-I RNA editing > chloroplast-tRNA adenosine deaminase (1)

RNA processing > organelle machinery > RNA modification > A-to-I RNA editing > chloroplast-tRNA adenosine deaminase (1):
Aqoxy3G03843
